Organism: Sequoiadendron giganteum
Source: MapMan bin assignment (PLAZA 5.0)

Genes assigned to this bin (2):
- SEGI_05238
- SEGI_34507

MapMan bin: Amino acid metabolism > amino acid racemization > PLP-independent amino acid racemase
Identifier: 4.3.2
Parent bin: Amino acid metabolism > amino acid racemization
